Organism: Glycine max
Source: MapMan bin assignment (PLAZA 5.0)

ATP-dependent helicase (1):
LOC100784739

LOS4 helicase-regulatory factor (2):
- Glyma.18G013000
- LOC100802744 (protein GLE1)

Regulatory factor (2):
- LOC100806517 (nuclear pore complex protein NUP214)
- LOC100794048 (nuclear pore complex protein NUP214)

MapMan bin: RNA processing > messenger ribonucleoparticle (mRNP) export > mRNP remodeling
Identifier: 16.10.3
Parent bin: RNA processing > messenger ribonucleoparticle (mRNP) export
Child terms with annotated genes: RNA processing > messenger ribonucleoparticle (mRNP) export > mRNP remodeling > ATP-dependent helicase (DBP5/LOS4) (1); RNA processing > messenger ribonucleoparticle (mRNP) export > mRNP remodeling > LOS4 helicase-regulatory factor (GLE1) (2); RNA processing > messenger ribonucleoparticle (mRNP) export > mRNP remodeling > regulatory factor (LNO1) (2)
